Cofactor transport in Vitis vinifera

Organism: Vitis vinifera. PlantSEED functional roles with their genes and reactions; genes were assigned by protein similarity to curated Arabidopsis enzymes.

Tetrahydrofolate transport
  genes: GSVIVT01018862001, GSVIVT01017999001
  Tetrahydrofolate [inside] <=> Tetrahydrofolate [outside]
5-Methylenetetrahydrofolate transport
  genes: GSVIVT01018862001, GSVIVT01017999001
  5-10-Methylenetetrahydrofolate [inside] <=> 5-10-Methylenetetrahydrofolate [outside]
5-Methyltetrahydrofolate transport
  genes: GSVIVT01018862001, GSVIVT01017999001
  5-Methyltetrahydrofolate [inside] <=> 5-Methyltetrahydrofolate [outside]
10-Formyltetrahydrofolate transport
  genes: GSVIVT01018862001, GSVIVT01017999001
  10-Formyltetrahydrofolate [inside] <=> 10-Formyltetrahydrofolate [outside]
5-Formyltetrahydrofolate transport
  genes: GSVIVT01018862001, GSVIVT01017999001
  5-Formyltetrahydrofolate [inside] <=> 5-Formyltetrahydrofolate [outside]
5-Methylenyltetrahydrofolate transport
  genes: GSVIVT01018862001, GSVIVT01017999001
  5-10-Methenyltetrahydrofolate [inside] <=> 5-10-Methenyltetrahydrofolate [outside]

Class: Cofactors; Transport